N(7)-methylguanine-tRNA biosynthesis in Corallococcus terminator

Class: tRNA modification. Proteins placed by automatic annotation (unreviewed entries).

Member: tRNA (guanine(46)-N(7))-methyltransferase (EC 2.1.1.33). Genes: trmB (D7V88_06785, A0A3A8JIS5)
  guanosine(46) in tRNA + S-adenosyl-L-methionine = N(7)-methylguanosine(46) in tRNA + S-adenosyl-L-homocysteine [RHEA:42708]
